Organism: Spiroplasma helicoides. Proteins placed by automatic annotation (unreviewed entries).

Sub-pathway: formate from pyruvate
Step 1 of 1: formate C-acetyltransferase (EC 2.3.1.54). Genes: pflD (SHELI_v1c08300, A0A1B3SLH1)
  formate + acetyl-CoA = pyruvate + CoA [RHEA:11844]

Pathway: pyruvate fermentation (fermentation) in Spiroplasma helicoides.
